Organism: Homo sapiens
Source: HumanCyc (gene list; steps from MetaCyc)
The source copy stores no step order; order and directions below are inferred from shared metabolites.

Reaction steps:
1. testosterone + a reduced [NADPH-hemoprotein reductase] + dioxygen => 19-hydroxytestosterone + an oxidized [NADPH-hemoprotein reductase] + H2O
   enzyme: testosterone 19-hydroxylase, encoded by CYP19A1; located in membrane
2. 19-hydroxytestosterone + a reduced [NADPH-hemoprotein reductase] + dioxygen => 19-oxo-testosterone + an oxidized [NADPH-hemoprotein reductase] + 2 H2O
   enzyme: 19-hydroxytestosterone 19-dehydrogenase, encoded by CYP19A1; located in membrane
3. 19-oxo-testosterone + dioxygen + a reduced [NADPH-hemoprotein reductase] => 17β-estradiol + H2O + formate + an oxidized [NADPH-hemoprotein reductase] + H+
   enzyme: 19-oxotestosterone 2-βhydroxylase, encoded by CYP19A1; located in membrane

Genes (2): CYP19A1, CYP2A6

The pathway described above is: estradiol biosynthesis II

Identifier: PWY-7306
Synonyms: estrogen biosynthesis II
Pathway class: Hormone, Neurotransmitter, and Signaling Molecule Biosynthesis
Part of: superpathway of steroid hormone biosynthesis
Expected taxonomic range: Vertebrata
